Purine and Pyrimidine Biosynthesis in Borrelia coriaceae Co53
Subsystem of EMBL GEMs Borrelia coriaceae Co53, a genome-scale metabolic model of Borrelia coriaceae Co53. It holds 10 reactions and 4 genes.
The model file names no subsystems; reactions are grouped by the subsystem or pathway that their identifiers have in BiGG, VMH, KEGG or MetaCyc, so a group may be only a fragment of its pathway.

- L-Aspartate + GTP + IMP => N6-(1,2-Dicarboxyethyl)-AMP + GDP + 2 H+ + Phosphate in the cytosol. Adenylosuccinate synthase (EC 6.3.4.4), no gene assigned.
- N6-(1,2-Dicarboxyethyl)-AMP <=> AMP + Fumarate in the cytosol. Adenylsuccinate lyase (EC 4.3.2.2), encoded by WP_025408058.1.
- (S)-2-[5-Amino-1-(5-phospho-D-ribosyl)imidazole-4-carboxamido]succinate <=> 5-Amino-1-(5-Phospho-D-ribosyl)imidazole-4-carboxamide + Fumarate in the cytosol. Adenylosuccinate lyase (EC 4.3.2.2), encoded by WP_025408058.1.
- ATP + Aminoimidazole-riboside => ADP + 5-amino-1-(5-phospho-D-ribosyl)imidazole + H+ in the cytosol. Aminoimidazole riboside kinase, no gene assigned.
- ATP + L-Glutamine + H2O + UTP => ADP + CTP + L-Glutamate + 2 H+ + Phosphate in the cytosol. CTP synthase (glutamine) (EC 6.3.4.2), encoded by WP_025408184.1.
- H2O + IMP <=> 5-Formamido-1-(5-phospho-D-ribosyl)imidazole-4-carboxamide in the cytosol. IMP cyclohydrolase (EC 3.5.4.10), no gene assigned.
- H2O + IMP + NAD+ => H+ + NADH + Xanthosine 5'-phosphate in the cytosol. IMP dehydrogenase (EC 1.1.1.205), encoded by WP_025408598.1.
- ATP + Ammonium + Xanthosine 5'-phosphate => AMP + GMP + 2 H+ + Diphosphate in the cytosol. GMP synthase (EC 6.3.5.2), encoded by WP_025408599.1.
- ATP + L-Glutamine + H2O + Xanthosine 5'-phosphate => AMP + L-Glutamate + GMP + 2 H+ + Diphosphate in the cytosol. GMP synthase (EC 6.3.5.2), encoded by WP_025408599.1.
- 5-amino-1-(5-phospho-D-ribosyl)imidazole-4-carboxylate + L-Aspartate + ATP => (S)-2-[5-Amino-1-(5-phospho-D-ribosyl)imidazole-4-carboxamido]succinate + ADP + H+ + Phosphate in the cytosol. Phosphoribosylaminoimidazolesuccinocarboxamide synthase (EC 6.3.2.6), no gene assigned.

Genes: WP_025408058.1, WP_025408184.1, WP_025408599.1, WP_025408598.1